Inositol phosphate metabolism - Thermococcus kodakarensis
KEGG pathway tko00562
Organism: Thermococcus kodakarensis (Prokaryotes > Archaea > Methanobacteriota > Thermococcus)
Genes are placed on KEGG's reference pathway by orthology. The organism may not use every step.
Class: Metabolism > Carbohydrate metabolism

[Reactions]
* 1D-myo-Inositol 3-phosphate => myo-Inositol. 1D-myo-Inositol 3-phosphate + H2O <=> myo-Inositol + Orthophosphate (R01187, EC 3.1.3.25). Catalysed by myo-inositol-1(or 4)-monophosphatase: TK0787.
* Inositol 1-phosphate => myo-Inositol. Inositol 1-phosphate + H2O <=> myo-Inositol + Orthophosphate (R01185, EC 3.1.3.25). Catalysed by myo-inositol-1(or 4)-monophosphatase: TK0787.
* Glycerone phosphate => D-Glyceraldehyde 3-phosphate. D-Glyceraldehyde 3-phosphate <=> Glycerone phosphate (R01015, EC 5.3.1.1). Catalysed by triosephosphate isomerase (TIM): TK2129.
* 1D-myo-Inositol 3-phosphate => CDP-1L-myo-inositol. CTP + 1D-myo-Inositol 3-phosphate <=> Diphosphate + CDP-1L-myo-inositol (R09669, EC 2.7.7.74). Catalysed by 1L-myo-inositol 1-phosphate cytidylyltransferase / CDP-L-myo-inositol myo-inositolphosphotransferase: TK2279.
* CDP-1L-myo-inositol + 1D-myo-Inositol 3-phosphate => Bis(1L-myo-inositol)-3,1'-phosphate 1-phosphate. CDP-1L-myo-inositol + 1D-myo-Inositol 3-phosphate <=> CMP + Bis(1L-myo-inositol)-3,1'-phosphate 1-phosphate (R09670, EC 2.7.8.34). Catalysed by 1L-myo-inositol 1-phosphate cytidylyltransferase / CDP-L-myo-inositol myo-inositolphosphotransferase: TK2279.
* myo-Inositol 4-phosphate => myo-Inositol. myo-Inositol 4-phosphate + H2O <=> myo-Inositol + Orthophosphate (R01186, EC 3.1.3.25). Catalysed by myo-inositol-1(or 4)-monophosphatase: TK0787.
* D-Glucose 6-phosphate <=> 1D-myo-Inositol 3-phosphate (R07324, EC 5.5.1.4). Catalysed by myo-inositol-1-phosphate synthase: TK2278.
